# Coenzyme metabolism > tetrahydrofolate metabolism > tetrahydrofolate (THF) interconversions > 5,10-methylene-THF reductase

Organism: Cardamine hirsuta
Source: MapMan bin assignment (PLAZA 5.0)

Genes assigned to this bin (2):
- CARHR139330
- CARHR170290

Identifier: 7.5.7.4
Parent bin: Coenzyme metabolism > tetrahydrofolate metabolism > tetrahydrofolate (THF) interconversions
